Organism: Beggiatoa alba B18LD. Proteins placed by automatic annotation (unreviewed entries).

Sub-pathway: (S)-dihydroorotate from bicarbonate
Step 1 of 3: carbamoyl-phosphate synthase (glutamine-hydrolyzing) (EC 6.3.5.5); glutaminase (EC 3.5.1.2). Genes: carA (BegalDRAFT_1423, I3CFC2)
  hydrogencarbonate + L-glutamine + 2 ATP + H2O = carbamoyl phosphate + L-glutamate + 2 ADP + phosphate + 2 H(+) [RHEA:18633]
  L-glutamine + H2O = L-glutamate + NH4(+) [RHEA:15889]
Step 1 of 3: carbamoyl-phosphate synthase (glutamine-hydrolyzing) (EC 6.3.5.5); carbamoyl-phosphate synthase (ammonia) (EC 6.3.4.16). Genes: carB (BegalDRAFT_1422, I3CFC1)
  hydrogencarbonate + L-glutamine + 2 ATP + H2O = carbamoyl phosphate + L-glutamate + 2 ADP + phosphate + 2 H(+) [RHEA:18633]
  hydrogencarbonate + NH4(+) + 2 ATP = carbamoyl phosphate + 2 ADP + phosphate + 2 H(+) [RHEA:18029]
Step 2 of 3: aspartate carbamoyltransferase (EC 2.1.3.2). Genes: pyrB (BegalDRAFT_3361, I3CKN6)
  carbamoyl phosphate + L-aspartate = N-carbamoyl-L-aspartate + phosphate + H(+) [RHEA:20013]
Step 3 of 3: dihydroorotase (EC 3.5.2.3). Genes: pyrC (BegalDRAFT_3229, I3CKA7)
  (S)-dihydroorotate + H2O = N-carbamoyl-L-aspartate + H(+) [RHEA:24296]

Sub-pathway: orotate from (S)-dihydroorotate (quinone route)
Step 1 of 1: dihydroorotate dehydrogenase (quinone) (EC 1.3.5.2). Genes: pyrD (BegalDRAFT_0573, I3CCZ8)
  (S)-dihydroorotate + a quinone = orotate + a quinol [RHEA:30187]

Sub-pathway: UMP from orotate
Step 1 of 2: orotate phosphoribosyltransferase (EC 2.4.2.10). Genes: pyrE (BegalDRAFT_1201, I3CER0)
  orotidine 5'-phosphate + diphosphate = orotate + 5-phospho-alpha-D-ribose 1-diphosphate [RHEA:10380]
Step 2 of 2: orotidine-5'-phosphate decarboxylase (EC 4.1.1.23). Genes: pyrF (BegalDRAFT_1799, I3CGD0)
  orotidine 5'-phosphate + H(+) = UMP + CO2 [RHEA:11596]

Pathway: UMP biosynthesis via de novo pathway (pyrimidine metabolism) in Beggiatoa alba B18LD.
